Organism: Ornatilinea apprima. Proteins placed by automatic annotation (unreviewed entries).

Other members. Genes: lspA (ADN00_07120, A0A0P6XDQ7)

Pathway: lipoprotein biosynthesis (signal peptide cleavage) (protein modification) in Ornatilinea apprima.
